Pathway: Quorum sensing - Viridibacillus arvi
KEGG pathway vij02024
Organism: Viridibacillus arvi (Prokaryotes > Bacteria > Bacilli > Viridibacillus)
The steps and any description are KEGG's general ones. This genome's genes are matched to them by orthology.
Class: Cellular Processes > Cellular community - prokaryotes

Interactions and regulation (reference wiring, genes placed by orthology):
- JNUCC6_11155 [luxS] is linked to R-THMF (relation type not given).
- JNUCC6_17495 [spo0F] activates spo0A by phosphorylation.
- JNUCC6_08825 [spo0B] activates spo0A by phosphorylation.

Genes:
- JNUCC6_11155: S-ribosylhomocysteine lyase [K07173; EC 4.4.1.21]
- hfq (JNUCC6_20380): RNA chaperone Hfq [K03666]
- JNUCC6_02755: isochorismate synthase [K01657; EC 4.1.3.27]
- trpE (JNUCC6_02955): anthranilate synthase component I [K01657; EC 4.1.3.27]
- JNUCC6_02960: aminodeoxychorismate/anthranilate synthase component II [K01658; EC 4.1.3.27]
- JNUCC6_15820: response regulator transcription factor [K07667]
- JNUCC6_15110: ABC transporter substrate-binding protein [K01999]
- JNUCC6_15115: branched-chain amino acid ABC transporter permease [K01997]
- JNUCC6_15120: branched-chain amino acid ABC transporter permease [K01998]
- JNUCC6_15125: ABC transporter ATP-binding protein [K01995]
- JNUCC6_15130: ABC transporter ATP-binding protein [K01996]
- JNUCC6_01425: N-acyl homoserine lactonase family protein [K13075; EC 3.1.1.81]
- JNUCC6_09225: AMP-binding protein [K01897; EC 6.2.1.3]
- JNUCC6_09430: AMP-binding protein [K01897; EC 6.2.1.3]
- JNUCC6_10025: long-chain-fatty-acid--CoA ligase [K01897; EC 6.2.1.3]
- JNUCC6_11175: fatty acid--CoA ligase family protein [K01897; EC 6.2.1.3]
- JNUCC6_18550: Crp/Fnr family transcriptional regulator [K10914]
- ribD (JNUCC6_05165): bifunctional diaminohydroxyphosphoribosylaminopyrimidine deaminase/5-amino-6-(5-phosphoribosylamino)uracil reductase RibD [K11752; EC 3.5.4.26, 1.1.1.193]
- JNUCC6_13745: DMT family transporter [K09936]
- JNUCC6_13755: DMT family transporter [K09936]
- JNUCC6_04635: peptide ABC transporter substrate-binding protein [K15580]
- JNUCC6_12390: peptide ABC transporter substrate-binding protein [K15580]
- JNUCC6_18585: peptide ABC transporter substrate-binding protein [K15580]
- JNUCC6_22080: peptide ABC transporter substrate-binding protein [K15580]
- JNUCC6_04640: ABC transporter permease [K15581]
- JNUCC6_12410: ABC transporter permease [K15581]
- JNUCC6_18590: ABC transporter permease [K15581]
- JNUCC6_22060: ABC transporter permease [K15581]
- JNUCC6_04645: ABC transporter permease [K15582]
- JNUCC6_12405: ABC transporter permease [K15582]
- JNUCC6_18595: ABC transporter permease [K15582]
- JNUCC6_22065: ABC transporter permease [K15582]
- JNUCC6_04650: ABC transporter ATP-binding protein [K15583]
- JNUCC6_18600: ABC transporter ATP-binding protein [K15583]
- JNUCC6_22070: ABC transporter ATP-binding protein [K15583]
- JNUCC6_12400: ABC transporter ATP-binding protein [K10823]
- JNUCC6_04655: ABC transporter ATP-binding protein [K10823]
- JNUCC6_18605: ATP-binding cassette domain-containing protein [K10823]
- JNUCC6_22075: ABC transporter ATP-binding protein [K10823]
- JNUCC6_00840: DNA-binding protein [K02035]
- JNUCC6_01165: hypothetical protein [K02035]
- JNUCC6_02725: ABC transporter substrate-binding protein [K02035]
- JNUCC6_11725: ABC transporter substrate-binding protein [K02035]
- JNUCC6_13915: ABC transporter substrate-binding protein [K02035]
- JNUCC6_14555: oligopeptide ABC transporter substrate-binding protein [K02035]
- JNUCC6_16405: glutathione ABC transporter substrate-binding protein [K02035]
- JNUCC6_17965: hypothetical protein [K02035]
- JNUCC6_18770: ABC transporter substrate-binding protein [K02035]
- JNUCC6_00845: ABC transporter permease [K02033]
- JNUCC6_02730: ABC transporter permease [K02033]
- JNUCC6_11720: ABC transporter permease [K02033]
- JNUCC6_13910: ABC transporter permease [K02033]
- JNUCC6_14565: ABC transporter permease [K02033]
- JNUCC6_16395: ABC transporter permease [K02033]
- JNUCC6_17955: ABC transporter permease [K02033]
- JNUCC6_01170: ABC transporter permease [K02033]
- JNUCC6_00850: ABC transporter permease [K02034]
- JNUCC6_01175: ABC transporter permease [K02034]
- JNUCC6_02735: ABC transporter permease [K02034]
- JNUCC6_11715: ABC transporter permease [K02034]
- JNUCC6_13905: ABC transporter permease [K02034]
- JNUCC6_14560: ABC transporter permease [K02034]
- JNUCC6_17960: ABC transporter permease [K02034]
- JNUCC6_16400: ABC transporter permease [K02034]
- JNUCC6_00825: ABC transporter ATP-binding protein [K02031]
- JNUCC6_00970: ABC transporter ATP-binding protein [K02031]
- JNUCC6_01180: ABC transporter ATP-binding protein [K02031]
- JNUCC6_02715: ABC transporter ATP-binding protein [K02031]
- JNUCC6_11735: ABC transporter ATP-binding protein [K02031]
- JNUCC6_13900: ABC transporter ATP-binding protein [K02031]
- JNUCC6_14575: ABC transporter ATP-binding protein [K02031]
- JNUCC6_16390: ABC transporter ATP-binding protein [K02031]
- JNUCC6_17950: ABC transporter ATP-binding protein [K02031]
- JNUCC6_20980: ABC transporter ATP-binding protein [K02031]
- JNUCC6_11730: dipeptide ABC transporter ATP-binding protein [K02032]
- JNUCC6_00830: dipeptide ABC transporter ATP-binding protein [K02032]
- JNUCC6_00975: dipeptide ABC transporter ATP-binding protein [K02032]
- JNUCC6_02720: ABC transporter ATP-binding protein [K02032]
- JNUCC6_13895: ATP-binding cassette domain-containing protein [K02032]
- JNUCC6_14570: ABC transporter ATP-binding protein [K02032]
- JNUCC6_01185: dipeptide ABC transporter ATP-binding protein [K02032]
- JNUCC6_20985: dipeptide ABC transporter ATP-binding protein [K02032]
- JNUCC6_11510: ATP-binding cassette domain-containing protein [K02032]
- yidC (JNUCC6_01255): membrane protein insertase YidC [K03217]
- yidC (JNUCC6_12875): membrane protein insertase YidC [K03217]
- yidC (JNUCC6_14620): membrane protein insertase YidC [K03217]
- JNUCC6_12005: S8 family peptidase [K14645; EC 3.4.21.-]
- JNUCC6_18180: competence protein ComK [K02250]
- JNUCC6_18415: competence protein ComK [K02250]
- secDF (JNUCC6_08750): protein translocase subunit SecDF [K12257]
- secE (JNUCC6_15325): preprotein translocase subunit SecE [K03073]
- secG (JNUCC6_10965): preprotein translocase subunit SecG [K03075]
- secY (JNUCC6_15525): preprotein translocase subunit SecY [K03076]
- yajC (JNUCC6_08770): preprotein translocase subunit YajC [K03210]
- secA (JNUCC6_18400): preprotein translocase subunit SecA [K03070; EC 7.4.2.8]
- ftsY (JNUCC6_19815): signal recognition particle-docking protein FtsY [K03110]
- ffh (JNUCC6_19825): signal recognition particle protein [K03106; EC 3.6.5.4]
- JNUCC6_18230: response regulator transcription factor [K07692]
- JNUCC6_17495: response regulator [K02490]
- JNUCC6_08825: Spo0B domain-containing protein [K06375; EC 2.7.-.-]
- spo0A (JNUCC6_07350): sporulation transcription factor Spo0A [K07699]
- JNUCC6_16785: helix-turn-helix transcriptional regulator [K20480]
- JNUCC6_00250: helix-turn-helix transcriptional regulator [K20480]
